MapMan bin: Cell wall organisation > cutin and suberin > cutin polyester biosynthesis
Species: Quercus lobata
Database: MapMan bin assignment (PLAZA 5.0)
Identifier: 21.9.5
Parent bin: Cell wall organisation > cutin and suberin
Child terms with annotated genes: Cell wall organisation > cutin and suberin > cutin polyester biosynthesis > lysophospholipase (BDG) (2); Cell wall organisation > cutin and suberin > cutin polyester biosynthesis > cutin synthase (CD) (5); Cell wall organisation > cutin and suberin > cutin polyester biosynthesis > cutin synthase (DCR) (1)

Cell wall organisation > cutin and suberin > cutin polyester biosynthesis > lysophospholipase (BDG) (2):
QL07p016717, LOC115975182

Cell wall organisation > cutin and suberin > cutin polyester biosynthesis > cutin synthase (CD) (5):
LOC115960780, LOC115960781, LOC115978830, LOC115979008, LOC115982286

Cell wall organisation > cutin and suberin > cutin polyester biosynthesis > cutin synthase (DCR) (1):
PEL3
